EMBL GEMs Actinopolyspora righensis DSM 45501: Aromatic Compound degradation
Organism: Actinopolyspora righensis DSM 45501
4 reactions and 4 genes.
The model file names no subsystems; reactions are grouped by the subsystem or pathway that their identifiers have in BiGG, VMH, KEGG or MetaCyc, so a group may be only a fragment of its pathway.

1. Benzoylsuccinyl-CoA thiolase (BSCT)
   Coenzyme A + 4 H+ + O-Succinylbenzoyl-CoA <=> Succinyl-CoA + Benzoyl-CoA  (cytosol)

2. Succinyl:4-hydroxybenzoate CoA transferase (SUCBZT2)
   4-Hydroxybenzoate + Succinyl-CoA <=> Succinate + 4 hydroxybenoyl CoA  (cytosol)

3. 4-hydroxybenzoylCoA reducatse (4HBZR)
   6 H+ + 4 hydroxybenoyl CoA + Ferredoxin (reduced form 4:2) => H2O + Benzoyl-CoA + Ferredoxin (oxidized form 4:2)  (cytosol)
   Genes: WP_092978865.1 and WP_092978869.1 and WP_092979779.1

4. VNDH 2 (VNDH_2), EC 1.2.1.64
   H2O + Nicotinamide adenine dinucleotide + 4-Hydroxybenzaldehyde => 4-Hydroxybenzoate + 2 H+ + Nicotinamide adenine dinucleotide - reduced  (cytosol)
   Genes: WP_092981747.1